Isoprenoid biosynthesis in Acidihalobacter yilgarnensis F5

Genome GCF_001753245.1 (Gammaproteobacteria); 9 of 18 orthologous groups present.

- GlpA, Glycerol-3-phosphate dehydrogenase (COG0578; EC 1.1.5.3): BI364_RS09715 (WP_070078559.1, 387 aa)
  a quinone + sn-glycerol 3-phosphate = dihydroxyacetone phosphate + a quinol
- GpsA, Glycerol-3-phosphate dehydrogenase (COG0240; EC 1.1.1.94): BI364_RS16170 (WP_070079616.1, 340 aa)
  (1) sn-glycerol 3-phosphate + NAD(+) = dihydroxyacetone phosphate + NADH + H(+). (2) sn-glycerol 3-phosphate + NADP(+) = dihydroxyacetone phosphate + NADPH + H(+)
- Dxr, 1-deoxy-D-xylulose 5-phosphate reductoisomerase (COG0743; EC 1.1.1.267): BI364_RS10700 (WP_233279496.1, 404 aa)
  2-C-methyl-D-erythritol 4-phosphate + NADP(+) = 1-deoxy-D-xylulose 5-phosphate + NADPH + H(+)
- IspA, Geranylgeranyl pyrophosphate synthase (COG0142; EC 2.5.1.10): BI364_RS11990 (WP_070078941.1, 299 aa), BI364_RS16655 (WP_070079691.1, 322 aa)
  isopentenyl diphosphate + (2E)-geranyl diphosphate = (2E,6E)-farnesyl diphosphate + diphosphate
- IspD, 2-C-methyl-D-erythritol 4-phosphate cytidylyltransferase (COG1211; EC 2.7.7.60): BI364_RS09740 (WP_070078564.1, 232 aa)
  2-C-methyl-D-erythritol 4-phosphate + CTP + H(+) = 4-CDP-2-C-methyl-D-erythritol + diphosphate
- IspE, 4-diphosphocytidyl-2-C-methyl-D-erythritol 2-phosphate synthase (COG1947; EC 2.7.1.148): BI364_RS01910 (WP_070077320.1, 291 aa)
  4-CDP-2-C-methyl-D-erythritol + ATP = 4-CDP-2-C-methyl-D-erythritol 2-phosphate + ADP + H(+)
- IspF, 2-C-methyl-D-erythritol 2,4-cyclodiphosphate synthase (COG0245; EC 4.6.1.12): BI364_RS04130 (WP_156782616.1, 160 aa)
  4-CDP-2-C-methyl-D-erythritol 2-phosphate = 2-C-methyl-D-erythritol 2,4-cyclic diphosphate + CMP
- IspG, 4-hydroxy-3-methylbut-2-enyl diphosphate synthase IspG/GcpE (COG0821; EC 1.17.7.1;EC 1.17.7.3): BI364_RS08085 (WP_070078305.1, 412 aa)
  (2E)-4-hydroxy-3-methylbut-2-enyl diphosphate + 2 oxidized [2Fe-2S]-[ferredoxin] + H2O = 2-C-methyl-D-erythritol 2,4-cyclic diphosphate + 2 reduced [2Fe-2S]-[ferredoxin] + H(+); (2E)-4-hydroxy-3-methylbut-2-enyl diphosphate + oxidized [flavodoxin] + H2O + 2 H(+) = 2-C-methyl-D-erythritol 2,4-cyclic diphosphate + reduced [flavodoxin]
- IspH, 4-Hydroxy-3-methylbut-2-enyl diphosphate reductase IspH (COG0761; EC 1.17.7.4): BI364_RS16980 (WP_070079743.1, 314 aa)
  (1) isopentenyl diphosphate + 2 oxidized [2Fe-2S]-[ferredoxin] + H2O = (2E)-4-hydroxy-3-methylbut-2-enyl diphosphate + 2 reduced [2Fe-2S]-[ferredoxin] + 2 H(+). (2) dimethylallyl diphosphate + 2 oxidized [2Fe-2S]-[ferredoxin] + H2O = (2E)-4-hydroxy-3-methylbut-2-enyl diphosphate + 2 reduced [2Fe-2S]-[ferredoxin] + 2 H(+)
Not found in this genome: DAK1 (COG2376), GldA (COG0371), PksG (COG3425), HMG1 (COG1257), ERG12 (COG1577), ERG8 (COG3890), MVD1 (COG3407), Idi (COG1443), LldD (COG1304)
